Molybdopterin biosynthesis in Novosphingobium flavum

Class: Cofactor biosynthesis. Proteins placed by automatic annotation (unreviewed entries).

Member: molybdopterin synthase (EC 2.8.1.12). Genes: H7F51_09755 (A0A7X1FRU5)
  2 [molybdopterin-synthase sulfur-carrier protein]-C-terminal-Gly-aminoethanethioate + cyclic pyranopterin phosphate + H2O = molybdopterin + 2 [molybdopterin-synthase sulfur-carrier protein]-C-terminal Gly-Gly + 2 H(+) [RHEA:26333]
Member: molybdopterin molybdotransferase (EC 2.10.1.1). Genes: H7F51_12790 (A0A7X1FT62)
  adenylyl-molybdopterin + molybdate = Mo-molybdopterin + AMP + H(+) [RHEA:35047]
Member: GTP 3',8-cyclase (EC 4.1.99.22). Genes: moaA (H7F51_09745, A0A7X1FRU3)
  GTP + AH2 + S-adenosyl-L-methionine = (8S)-3',8-cyclo-7,8-dihydroguanosine 5'-triphosphate + 5'-deoxyadenosine + L-methionine + A + H(+) [RHEA:49576]
Member: cyclic pyranopterin monophosphate synthase (EC 4.6.1.17). Genes: moaC (H7F51_12795, A0A7X1FSZ2)
  (8S)-3',8-cyclo-7,8-dihydroguanosine 5'-triphosphate = cyclic pyranopterin phosphate + diphosphate [RHEA:49580]
Other members. Genes: moaB (H7F51_12115, A0A7X1FSX7)
